Pathway: Novobiocin biosynthesis - Tsukamurella tyrosinosolvens
KEGG pathway tsm00401
Organism: Tsukamurella tyrosinosolvens (Prokaryotes > Bacteria > Actinomycetota > Tsukamurella)
Projected from a reference pathway through KEGG orthologs, so not all of it need apply to this organism.
Class: Metabolism > Biosynthesis of other secondary metabolites

## Reactions
L-Tyrosine <=> 3-(4-Hydroxyphenyl)pyruvate. L-Tyrosine + 2-Oxoglutarate <=> 3-(4-Hydroxyphenyl)pyruvate + L-Glutamate (R00734, EC 2.6.1.9). Catalysed by histidinol-phosphate aminotransferase: ASU32_10965, ASU32_22990.
Prephenate => 3-(4-Hydroxyphenyl)pyruvate. Prephenate + NAD+ <=> 3-(4-Hydroxyphenyl)pyruvate + CO2 + NADH + H+ (R01728, EC 1.3.1.12). Catalysed by prephenate dehydrogenase: ASU32_22865.

## Compounds on the reference map, across all species
L-Tyrosine; L-Proline; Prephenate; 3-(4-Hydroxyphenyl)pyruvate; Coumermycin A1; Novobiocin; Clorobiocin; 3-Dimethylallyl-4-hydroxyphenylpyruvate; 3-Dimethylallyl-4-hydroxymandelic acid; 3-Dimethylallyl-4-hydroxybenzoate; 3-Dimethylallyl-4-hydroxybenzaldehyde; 3-Dimethylallyl-beta-hydroxy-L-tyrosyl-[pcp]; L-Tyrosyl-[pcp]; beta-Hydroxy-L-tyrosyl-[pcp]; beta-Keto-L-tyrosyl-[pcp]; 2-Hydroxy-beta-keto-L-tyrosyl-[pcp]; 3-Amino-4,7-dihydroxycoumarin; 3-Amino-4,7-dihydroxy-8-chlorocoumarin; L-Prolyl-[pcp]; Chlorobiocic acid; Novclobiocin 105; Novclobiocin 104; Novobiocic acid; Demethyldecarbamoylnovobiocin; Decarbamoylnovobiocin; 3-Methylpyrrole-2,4-dicarboxylic acid; Coumermic acid; Coumermycin D; dTDP-5-dimethyl-L-lyxose; Pyrrole-2-carbonyl-[pcp]; 8-Demethylnovobiocic acid; 5-[[(4,7-Dihydroxy-2-oxo-2H-1-benzopyran-3-yl)amino]carbonyl]-4-methyl-1H-pyrrole-3-carboxylate

## Drugs
Coumermycin (USAN)

## Related pathways
Arginine and proline metabolism; Phenylalanine, tyrosine and tryptophan biosynthesis; Polyketide sugar unit biosynthesis
